# Protein translocation > mitochondrion > inner mitochondrion membrane TIM22 insertion system > component Tim13

Organism: Oropetium thomaeum
Source: MapMan bin assignment (PLAZA 5.0)

Genes assigned to this bin (1):
- Ot_Chr1_g21123

Identifier: 23.2.4.5
Parent bin: Protein translocation > mitochondrion > inner mitochondrion membrane TIM22 insertion system
